5-phospho-alpha-D-ribose 1-diphosphate biosynthesis in Pseudoclavibacter chungangensis

Class: Metabolic intermediate biosynthesis. Proteins placed by automatic annotation (unreviewed entries).

Sub-pathway: 5-phospho-alpha-D-ribose 1-diphosphate from D-ribose 5-phosphate (route I)
Step 1 of 1: ribose-phosphate diphosphokinase (EC 2.7.6.1). Genes: prs (F8O01_06760, A0A7J5BUK6)
  D-ribose 5-phosphate + ATP = 5-phospho-alpha-D-ribose 1-diphosphate + AMP + H(+) [RHEA:15609]
